Organism: Exiguobacterium chiriqhucha RW-2. Proteins placed by automatic annotation (unreviewed entries).

Sub-pathway: 2-amino-4-hydroxy-6-hydroxymethyl-7,8-dihydropteridine diphosphate from 7,8-dihydroneopterin triphosphate
Step 3 of 4: dihydroneopterin aldolase (EC 4.1.2.25). Genes: M467_00060 (U1MYQ4)
  7,8-dihydroneopterin = 6-hydroxymethyl-7,8-dihydropterin + glycolaldehyde [RHEA:10540]
Step 4 of 4: 2-amino-4-hydroxy-6-hydroxymethyldihydropteridine diphosphokinase (EC 2.7.6.3). Genes: M467_00065 (U1MUL4)
  6-hydroxymethyl-7,8-dihydropterin + ATP = (7,8-dihydropterin-6-yl)methyl diphosphate + AMP + H(+) [RHEA:11412]

Sub-pathway: 7,8-dihydrofolate from 2-amino-4-hydroxy-6-hydroxymethyl-7,8-dihydropteridine diphosphate and 4-aminobenzoate
Step 1 of 2: dihydropteroate synthase (EC 2.5.1.15). Genes: M467_00055 (U1LSX1)
  (7,8-dihydropterin-6-yl)methyl diphosphate + 4-aminobenzoate = 7,8-dihydropteroate + diphosphate [RHEA:19949]

Sub-pathway: 5,6,7,8-tetrahydrofolate from 7,8-dihydrofolate
Step 1 of 1: dihydrofolate reductase (EC 1.5.1.3). Genes: M467_05260 (U1LVP2)
  (6S)-5,6,7,8-tetrahydrofolate + NADP(+) = 7,8-dihydrofolate + NADPH + H(+) [RHEA:15009]

Pathway: tetrahydrofolate biosynthesis (cofactor biosynthesis) in Exiguobacterium chiriqhucha RW-2.
